AGORA2 Dorea longicatena ERR1203969: Valine, leucine, and isoleucine metabolism
Organism: Dorea longicatena ERR1203969
20 reactions and 11 genes.

1. (R)-2,3-Dihydroxy-3-methylpentanoate:NADP+ oxidoreductase (23DHMPO), EC 1.1.1.86
   (R)-2,3-Dihydroxy-3-methylpentanoate + NADP+ <-> (R)-3-Hydroxy-3-methyl-2-oxopentanoate + H+ + NADPH  (cytosol)
   Genes: ERR1203969.contigs.RAST.CDS.2046
   MetaNetX MNXR83171

2. (S)-2-Aceto-2-hydroxybutanoate isomerase (2AHBUTI), EC 1.1.1.86, 5.4.99.3
   (S)-2-Aceto-2-hydroxybutanoate <-> (R)-3-Hydroxy-3-methyl-2-oxopentanoate  (cytosol)
   Genes: ERR1203969.contigs.RAST.CDS.2046
   MetaNetX MNXR76597

3. dihydroxy-acid dehydratase (2,3-dihydroxy-3-methylbutanoate) (DHAD1), EC 4.2.1.9
   (R)-2,3-Dihydroxy-3-methylbutanoate -> 3-methyl-2-oxobutanoate + H2O  (cytosol)
   Genes: ERR1203969.contigs.RAST.CDS.1241
   MetaNetX MNXR68691

4. 3-methyl-2-oxobutanoate synthase (3MOBS), EC 2.3.3.13, 4.1.3.12
   3-Carboxy-3-hydroxy-4-methylpentanoate + CoA + H+ <-> 3-methyl-2-oxobutanoate + Acetyl-CoA + H2O  (cytosol)
   Genes: ERR1203969.contigs.RAST.CDS.2117
   MetaNetX MNXR3135

5. Valine Transaminase (VALTA), EC 2.6.1.42, 2.6.1.6
   2-Oxoglutarate + L-valine <-> 3-methyl-2-oxobutanoate + L-glutamate  (cytosol)
   Genes: ERR1203969.contigs.RAST.CDS.876
   KEGG R01214; MetaNetX MNXR96230

6. Isoleucine Transaminase (ILETA), EC 2.6.1.42
   2-Oxoglutarate + L-isoleucine <-> 3-methyl-2-oxopentanoate + L-glutamate  (cytosol)
   Genes: ERR1203969.contigs.RAST.CDS.876
   Rhea 24804; KEGG R02199; MetaNetX MNXR96228

7. 2-oxoisovalerate dehydrogenase (acylating; 3-methyl-2-oxopentanoate) (OIVD3), EC 1.2.1.25
   3-methyl-2-oxopentanoate + CoA + NAD+ -> 2-methylbutanoyl-CoA(4-) + CO2 + NADH  (cytosol)
   MetaNetX MNXR79602

8. Leucine Transaminase (LEUTA), EC 2.6.1.42, 2.6.1.6, 2.6.1.67
   2-Oxoglutarate + L-leucine <-> 4-methyl-2-oxopentanoate + L-glutamate  (cytosol)
   Genes: ERR1203969.contigs.RAST.CDS.876
   Rhea 18324; KEGG R01090; MetaNetX MNXR96229

9. 2-oxoisovalerate dehydrogenase (acylating; 4-methyl-2-oxopentaoate) (OIVD1r), EC 1.2.1.25
   4-methyl-2-oxopentanoate + CoA + NAD+ <-> CO2 + Isovaleryl-CoA + NADH  (cytosol)
   MetaNetX MNXR3955

10. Dihydroxy-acid dehydratase (2,3-dihydroxy-3-methylpentanoate) (DHAD2), EC 4.2.1.9
   (R)-2,3-Dihydroxy-3-methylpentanoate -> 3-methyl-2-oxopentanoate + H2O  (cytosol)
   Genes: ERR1203969.contigs.RAST.CDS.1241
   MetaNetX MNXR79704

11. 3-isopropylmalate dehydrogenase (EC 1.1.1.85) (IPMDr)
   3-Carboxy-2-hydroxy-4-methylpentanoate + NAD+ <-> 3-Carboxy-4-methyl-2-oxopentanoate + H+ + NADH  (cytosol)
   Genes: ERR1203969.contigs.RAST.CDS.1242
   MetaNetX MNXR3132

12. 3-isopropylmalate dehydratase (IPPMIa), EC 4.2.1.33
   3-Carboxy-2-hydroxy-4-methylpentanoate <-> 2-Isopropylmaleate + H2O  (cytosol)
   Genes: ERR1203969.contigs.RAST.CDS.1500 or ERR1203969.contigs.RAST.CDS.1501 or (ERR1203969.contigs.RAST.CDS.1500 and ERR1203969.contigs.RAST.CDS.1501)
   MetaNetX MNXR3134

13. 2-isopropylmalate hydratase (IPPMIb), EC 4.2.1.33
   2-Isopropylmaleate + H2O <-> 3-Carboxy-3-hydroxy-4-methylpentanoate  (cytosol)
   Genes: ERR1203969.contigs.RAST.CDS.1500 or ERR1203969.contigs.RAST.CDS.1501 or (ERR1203969.contigs.RAST.CDS.1501 and ERR1203969.contigs.RAST.CDS.1500)
   MetaNetX MNXR3133

14. ketol-acid reductoisomerase (2,3-dihydroxy-3-methylbutanoate) (KARA1), EC 1.1.1.86
   (R)-2,3-Dihydroxy-3-methylbutanoate + NADP+ <-> (S)-2-Acetolactate + H+ + NADPH  (cytosol)
   Genes: ERR1203969.contigs.RAST.CDS.2046
   MetaNetX MNXR69294

15. 2-Acetolactate pyruvate-lyase (carboxylating) (ACLS_b), EC 2.2.1.6
   (S)-2-Acetolactate + Thiamine diphosphate <-> Hydroxy ethyl Thiamin diphosphate + Pyruvate  (cytosol)
   Genes: (ERR1203969.contigs.RAST.CDS.2047 or ERR1203969.contigs.RAST.CDS.877) and (ERR1203969.contigs.RAST.CDS.1240 or ERR1203969.contigs.RAST.CDS.878)
   MetaNetX MNXR70454

16. (S)-2-Aceto-2-hydroxybutanoate pyruvate-lyase (carboxylating) (ACHBPL), EC 2.2.1.6
   2-Oxobutanoate + Hydroxy ethyl Thiamin diphosphate <-> (S)-2-Aceto-2-hydroxybutanoate + Thiamine diphosphate  (cytosol)
   Genes: (ERR1203969.contigs.RAST.CDS.878 or ERR1203969.contigs.RAST.CDS.1240) and (ERR1203969.contigs.RAST.CDS.877 or ERR1203969.contigs.RAST.CDS.2047)
   MetaNetX MNXR79679

17. pyruvatethiamin diphosphate acetaldehydetransferase (ACLS_a), EC 2.2.1.6
   H+ + Pyruvate + Thiamine diphosphate -> CO2 + Hydroxy ethyl Thiamin diphosphate  (cytosol)
   Genes: (ERR1203969.contigs.RAST.CDS.878 or ERR1203969.contigs.RAST.CDS.1240) and (ERR1203969.contigs.RAST.CDS.877 or ERR1203969.contigs.RAST.CDS.2047)
   MetaNetX MNXR73600

18. (S)-2-Acetolactate isomerase (ALACI), EC 5.4.99.3, 1.1.1.86
   (S)-2-Acetolactate <-> 2-Oxo-3-hydroxyisovalerate  (cytosol)
   Genes: ERR1203969.contigs.RAST.CDS.2046
   MetaNetX MNXR74397

19. ketol-acid reductoisomerase (2,3-dihydroxy-3-methylbutanoate) (KARA3), EC 1.1.1.86
   (R)-2,3-Dihydroxy-3-methylbutanoate + NADP+ <-> 2-Oxo-3-hydroxyisovalerate + H+ + NADPH  (cytosol)
   Genes: ERR1203969.contigs.RAST.CDS.2046
   MetaNetX MNXR74267

20. methylmalonate-semialdehyde dehydrogenase (malonic semialdehyde) (MMSAD3), EC 1.2.1.27
   CoA + 3-oxopropanoate + NAD+ -> Acetyl-CoA + CO2 + NADH  (cytosol)
   MetaNetX MNXR3607